Pathway: Phosphatidylinositol signaling system - Histoplasma mississippiense
KEGG pathway aje04070
Organism: Histoplasma mississippiense (Eukaryotes > Fungi > Ascomycetes > Eurotiomycetes)
Genes are placed on KEGG's reference pathway by orthology. The organism may not use every step.
Class: Environmental Information Processing > Signal transduction

Reactions:
  1D-myo-Inositol 3-phosphate => myo-Inositol. 1D-myo-Inositol 3-phosphate + H2O <=> myo-Inositol + Orthophosphate (R01187, EC 3.1.3.25). Catalysed by myo-inositol-1(or 4)-monophosphatase: HCAG_07641.
  myo-Inositol + CDP-diacylglycerol => 1-Phosphatidyl-D-myo-inositol. CDP-diacylglycerol + myo-Inositol <=> CMP + 1-Phosphatidyl-D-myo-inositol (R01802, EC 2.7.8.11). Catalysed by CDP-diacylglycerol--inositol 3-phosphatidyltransferase: HCAG_02262.
  Inositol 1-phosphate => myo-Inositol. Inositol 1-phosphate + H2O <=> myo-Inositol + Orthophosphate (R01185, EC 3.1.3.25). Catalysed by myo-inositol-1(or 4)-monophosphatase: HCAG_07641.
  Phosphatidate => CDP-diacylglycerol. CTP + Phosphatidate <=> Diphosphate + CDP-diacylglycerol (R01799, EC 2.7.7.41). Catalysed by phosphatidate cytidylyltransferase: HCAG_01365.
  1-Phosphatidyl-D-myo-inositol => 1-Phosphatidyl-1D-myo-inositol 4-phosphate. ATP + 1-Phosphatidyl-D-myo-inositol <=> ADP + 1-Phosphatidyl-1D-myo-inositol 4-phosphate (R03361, EC 2.7.1.67). Catalysed by phosphatidylinositol 4-kinase A: HCAG_04050; phosphatidylinositol 4-kinase type 2: HCAG_05972.
  1-Phosphatidyl-1D-myo-inositol 4-phosphate => 1-Phosphatidyl-D-myo-inositol 4,5-bisphosphate. ATP + 1-Phosphatidyl-1D-myo-inositol 4-phosphate <=> ADP + 1-Phosphatidyl-D-myo-inositol 4,5-bisphosphate (R03469, EC 2.7.1.68). Catalysed by 1-phosphatidylinositol-4-phosphate 5-kinase: HCAG_01271.
  myo-Inositol 4-phosphate => myo-Inositol. myo-Inositol 4-phosphate + H2O <=> myo-Inositol + Orthophosphate (R01186, EC 3.1.3.25). Catalysed by myo-inositol-1(or 4)-monophosphatase: HCAG_07641.
  1D-myo-Inositol 1,3,4,6-tetrakisphosphate => 1D-myo-Inositol 1,3,4,5,6-pentakisphosphate. ATP + 1D-myo-Inositol 1,3,4,6-tetrakisphosphate <=> ADP + 1D-myo-Inositol 1,3,4,5,6-pentakisphosphate (R03478, EC 2.7.1.140). Catalysed by inositol-polyphosphate multikinase: HCAG_00859.
  1D-myo-Inositol 1,3,4,5,6-pentakisphosphate => Phytic acid. Phytic acid + ADP <=> 1D-myo-Inositol 1,3,4,5,6-pentakisphosphate + ATP (R05202, EC 2.7.1.158). Catalysed by inositol-pentakisphosphate 2-kinase: HCAG_01343.
  Phytic acid => 1-Diphosinositol pentakisphosphate. ATP + Phytic acid <=> ADP + 1-Diphosinositol pentakisphosphate (R05799, EC 2.7.4.24). Catalysed by inositol-hexakisphosphate/diphosphoinositol-pentakisphosphate 1-kinase: HCAG_07645.
  1-Diphosinositol pentakisphosphate => 1D-myo-Inositol 1,5-bis(diphosphate) 2,3,4,6-tetrakisphosphate. ATP + 1-Diphosinositol pentakisphosphate <=> ADP + 1D-myo-Inositol 1,5-bis(diphosphate) 2,3,4,6-tetrakisphosphate (R10548, EC 2.7.4.21). Catalysed by inositol-hexakisphosphate 5-kinase: HCAG_00329.
  Phytic acid => 5-PP-InsP5. ATP + Phytic acid <=> ADP + 5-PP-InsP5 (R09087, EC 2.7.4.21). Catalysed by inositol-hexakisphosphate 5-kinase: HCAG_00329.
  5-PP-InsP5 => 1D-myo-Inositol 1,5-bis(diphosphate) 2,3,4,6-tetrakisphosphate. ATP + 5-PP-InsP5 <=> ADP + 1D-myo-Inositol 1,5-bis(diphosphate) 2,3,4,6-tetrakisphosphate (R08964, EC 2.7.4.24). Catalysed by inositol-hexakisphosphate/diphosphoinositol-pentakisphosphate 1-kinase: HCAG_07645.
  1D-myo-Inositol 1,3,4,5-tetrakisphosphate => 1D-myo-Inositol 1,3,4,5,6-pentakisphosphate. ATP + 1D-myo-Inositol 1,3,4,5-tetrakisphosphate <=> ADP + 1D-myo-Inositol 1,3,4,5,6-pentakisphosphate (R10953, EC 2.7.1.151). Catalysed by inositol-polyphosphate multikinase: HCAG_00859.
  D-myo-Inositol 1,4,5-trisphosphate => 1D-myo-Inositol 1,4,5,6-tetrakisphosphate. ATP + D-myo-Inositol 1,4,5-trisphosphate <=> ADP + 1D-myo-Inositol 1,4,5,6-tetrakisphosphate (R05800, EC 2.7.1.151). Catalysed by inositol-polyphosphate multikinase: HCAG_00859.
  1D-myo-Inositol 1,4,5,6-tetrakisphosphate => 1D-myo-Inositol 1,3,4,5,6-pentakisphosphate. ATP + 1D-myo-Inositol 1,4,5,6-tetrakisphosphate <=> ADP + 1D-myo-Inositol 1,3,4,5,6-pentakisphosphate (R05801, EC 2.7.1.151). Catalysed by inositol-polyphosphate multikinase: HCAG_00859.
  1-Phosphatidyl-D-myo-inositol 4,5-bisphosphate => 1-Phosphatidyl-1D-myo-inositol 4-phosphate. 1-Phosphatidyl-D-myo-inositol 4,5-bisphosphate + H2O <=> 1-Phosphatidyl-1D-myo-inositol 4-phosphate + Orthophosphate (R04404, EC 3.1.3.36). Catalysed by inositol polyphosphate 5-phosphatase INPP5B/F: HCAG_02965; synaptojanin: HCAG_04077.
  1-Phosphatidyl-D-myo-inositol => 1-Phosphatidyl-1D-myo-inositol 3-phosphate. ATP + 1-Phosphatidyl-D-myo-inositol <=> ADP + 1-Phosphatidyl-1D-myo-inositol 3-phosphate (R03362, EC 2.7.1.137). Catalysed by phosphatidylinositol 3-kinase: HCAG_00704.
  1-Phosphatidyl-1D-myo-inositol 3-phosphate => 1-Phosphatidyl-1D-myo-inositol 3,5-bisphosphate. ATP + 1-Phosphatidyl-1D-myo-inositol 3-phosphate <=> ADP + 1-Phosphatidyl-1D-myo-inositol 3,5-bisphosphate (R05802, EC 2.7.1.150). Catalysed by 1-phosphatidylinositol-3-phosphate 5-kinase: HCAG_07780.
  1-Phosphatidyl-1D-myo-inositol 3,5-bisphosphate => 1-Phosphatidyl-1D-myo-inositol 5-phosphate. 1-Phosphatidyl-1D-myo-inositol 3,5-bisphosphate + H2O <=> 1-Phosphatidyl-1D-myo-inositol 5-phosphate + Orthophosphate (R10928, EC 3.1.3.95). Catalysed by myotubularin-related protein 6/7/8: HCAG_00213.
  Phosphatidylinositol-3,4,5-trisphosphate => 1-Phosphatidyl-1D-myo-inositol 3,4-bisphosphate. Phosphatidylinositol-3,4,5-trisphosphate + H2O <=> 1-Phosphatidyl-1D-myo-inositol 3,4-bisphosphate + Orthophosphate (R09827, EC 3.1.3.36). Catalysed by inositol polyphosphate 5-phosphatase INPP5B/F: HCAG_02965; synaptojanin: HCAG_04077.
  1-Phosphatidyl-1D-myo-inositol 4-phosphate => 1-Phosphatidyl-D-myo-inositol. 1-Phosphatidyl-1D-myo-inositol 4-phosphate + H2O <=> 1-Phosphatidyl-D-myo-inositol + Orthophosphate (R11680, EC 3.1.3.-). Catalysed by phosphatidylinositol 4-phosphatase: HCAG_06261.
  1-Phosphatidyl-D-myo-inositol => 1-Phosphatidyl-1D-myo-inositol 5-phosphate. ATP + 1-Phosphatidyl-D-myo-inositol <=> ADP + 1-Phosphatidyl-1D-myo-inositol 5-phosphate (R10951, EC 2.7.1.150). Catalysed by 1-phosphatidylinositol-3-phosphate 5-kinase: HCAG_07780.

Other genes on the map:
  HCAG_02636: similar to protein kinase C [K02677; EC 2.7.11.13]
  HCAG_01325: calmodulin [K02183]
